# Coenzyme metabolism > phylloquinone biosynthesis > salvage phytyl-diphosphate biosynthesis > phytyl-phosphate kinase (VTE6)

Organism: Trifolium pratense
Source: MapMan bin assignment (PLAZA 5.0)

Genes assigned to this bin (1):
- TPR.G13095

Identifier: 7.14.1.1
Parent bin: Coenzyme metabolism > phylloquinone biosynthesis > salvage phytyl-diphosphate biosynthesis
